Organism: Glutamicibacter soli. Proteins placed by automatic annotation (unreviewed entries).

Member: molybdopterin molybdotransferase (EC 2.10.1.1). Genes: C1H84_13655 (A0A365YBX5), C1H84_13710 (A0A365YBY5)
  adenylyl-molybdopterin + molybdate = Mo-molybdopterin + AMP + H(+) [RHEA:35047]
Member: GTP 3',8-cyclase (EC 4.1.99.22). Genes: moaA (C1H84_13690, A0A365YC32)
  GTP + AH2 + S-adenosyl-L-methionine = (8S)-3',8-cyclo-7,8-dihydroguanosine 5'-triphosphate + 5'-deoxyadenosine + L-methionine + A + H(+) [RHEA:49576]
Member: cyclic pyranopterin monophosphate synthase (EC 4.6.1.17). Genes: moaC (C1H84_13650, A0A365YBU4)
  (8S)-3',8-cyclo-7,8-dihydroguanosine 5'-triphosphate = cyclic pyranopterin phosphate + diphosphate [RHEA:49580]
Other members. Genes: C1H84_13645 (A0A365YCY0)

Pathway: molybdopterin biosynthesis (cofactor biosynthesis) in Glutamicibacter soli.
